Biotin biosynthesis in Pseudocitrobacter corydidari

Genome GCF_021172065.1 (Gammaproteobacteria); 7 of 8 orthologous groups present.

- UbiE, Ubiquinone/menaquinone biosynthesis C-methylase UbiE/MenG (COG2226): G163CM_RS02420 (WP_231826746.1, 243 aa), G163CM_RS04025 (WP_015964014.1, 247 aa), G163CM_RS04295 (WP_231827031.1, 265 aa), G163CM_RS10360 (WP_231828098.1, 251 aa), G163CM_RS13435 (WP_015965808.1, 240 aa), G163CM_RS13450 (WP_231825314.1, 256 aa), G163CM_RS16895 (WP_015966411.1, 251 aa)
- CypX, Cytochrome P450 (COG2124; EC 1.14.14.46): G163CM_RS02150 (WP_255690458.1, 579 aa)
  a C2-C8-saturated long-chain fatty acyl-[ACP] + 2 reduced [flavodoxin] + 3 O2 = 6-carboxyhexanoyl-[ACP] + a fatty aldehyde + 2 oxidized [flavodoxin] + 3 H2O + 3 H(+)
- BioF, 7-keto-8-aminopelargonate synthetase (COG0156; EC 2.3.1.47): G163CM_RS10365 (WP_231828099.1, 385 aa), G163CM_RS15945 (WP_231825603.1, 390 aa), G163CM_RS18585 (WP_231825917.1, 398 aa)
  6-carboxyhexanoyl-[ACP] + L-alanine + H(+) = (8S)-8-amino-7-oxononanoate + holo-[ACP] + CO2
- BioA, Adenosylmethionine-8-amino-7-oxononanoate aminotransferase (COG0161; EC 2.6.1.62): G163CM_RS10375 (WP_231828100.1, 429 aa)
  (8S)-8-amino-7-oxononanoate + S-adenosyl-L-methionine = S-adenosyl-4-methylsulfanyl-2-oxobutanoate + (7R,8S)-7,8-diammoniononanoate
- BioD, Dethiobiotin synthetase (COG0132; EC 6.3.3.3): G163CM_RS06550 (WP_108474210.1, 231 aa), G163CM_RS10355 (WP_231828097.1, 232 aa)
  (7R,8S)-7,8-diammoniononanoate + CO2 + ATP = (4R,5S)-dethiobiotin + ADP + phosphate + 3 H(+)
- BioB, Biotin synthase (COG0502; EC 2.8.1.6): G163CM_RS10370 (WP_015965267.1, 346 aa)
  (4R,5S)-dethiobiotin + (sulfur carrier)-SH + 2 reduced [2Fe-2S]-[ferredoxin] + 2 S-adenosyl-L-methionine = (sulfur carrier)-H + biotin + 2 5'-deoxyadenosine + 2 L-methionine + 2 oxidized [2Fe-2S]-[ferredoxin]
- BirA2, Biotin-protein ligase (COG0340; EC 6.3.4.15): G163CM_RS16790 (WP_231825691.1, 320 aa)
  biotin + L-lysyl-[protein] + ATP = N(6)-biotinyl-L-lysyl-[protein] + AMP + diphosphate + H(+)
Not found in this genome: BioW (COG1424)
